Selenocysteinyl-tRNA(Sec) biosynthesis in Rheinheimera pacifica

Class: Aminoacyl-tRNA biosynthesis. Proteins placed by automatic annotation (unreviewed entries).

Sub-pathway: L-seryl-tRNA(Sec) from L-serine and tRNA(Sec)
Step 1 of 1: serine--tRNA ligase (EC 6.1.1.11). Genes: serS (SAMN05660691_02539, A0A1H6MJ14)
  tRNA(Sec) + L-serine + ATP = L-seryl-tRNA(Sec) + AMP + diphosphate + H(+) [RHEA:42580]
  tRNA(Ser) + L-serine + ATP = L-seryl-tRNA(Ser) + AMP + diphosphate + H(+) [RHEA:12292]
